Glyoxylate cycle in Tabrizicola piscis

Class: Carbohydrate metabolism. Proteins placed by automatic annotation (unreviewed entries).

Sub-pathway: (S)-malate from isocitrate
Step 2 of 2: malate synthase (EC 2.3.3.9). Genes: glcB (EI545_18320, A0A3S8UAI2)
  glyoxylate + acetyl-CoA + H2O = (S)-malate + CoA + H(+) [RHEA:18181]
